EMBL GEMs Corynebacterium marinum DSM 44953: Butanoate metabolism
Organism: Corynebacterium marinum DSM 44953
3 reactions and 2 genes.
The model file names no subsystems; reactions are grouped by the subsystem or pathway that their identifiers have in BiGG, VMH, KEGG or MetaCyc, so a group may be only a fragment of its pathway.

reaction | equation | compartment | EC | gene rule | PMID
ACTD: Acetoin dehydrogenase | Nicotinamide adenine dinucleotide + R Acetoin -> H+ + Nicotinamide adenine dinucleotide - reduced + Diacetyl | cytosol | 1.1.1.303 | WP_042620510.1 | -
ACTDa: Acetoin dehydrogenase | Nicotinamide adenine dinucleotide phosphate + R Acetoin -> H+ + Nicotinamide adenine dinucleotide phosphate - reduced + Diacetyl | cytosol | - | WP_042620510.1 | -
HCO3E: HCO3 equilibration reaction | CO2 + H2O <-> H+ + Bicarbonate | cytosol | 4.2.1.1 | WP_042622117.1 (can also be spontaneous) | -